Valine, leucine and isoleucine degradation in Protochlamydia amoebophila (strain UWE25)
Subsystem of Path2Models BMID000000140221, a genome-scale metabolic model of Protochlamydia amoebophila (strain UWE25). It holds 4 reactions and 7 genes.
The model assigns no subsystems; reactions are grouped by the KEGG pathway of their KEGG reaction, so a group may be only a fragment of its pathway. Arrows are two-way because the pipeline did not curate directions.

reaction | equation | compartment | EC | gene rule | PMID
MNXR60447_i: R07603 | 2 H(+) + (S)-3-methyl-2-oxovalerate + Thiamine diphosphate <=> CO(2) + 2-Methyl-1-hydroxybutyl-TPP | intracellular | 1.2.4.4 | pc0151 or pc1088 | -
MNXR60448_i: R07604 | H(+) + [Dihydrolipoyllysine-residue (2-methylpropanoyl)transferase] S-(2-methylbutanoyl)dihydrolipoyllysine + Thiamine diphosphate <=> 2-Methyl-1-hydroxybutyl-TPP + Enzyme N6-(lipoyl)lysine | intracellular | 1.2.4.4 | pc0151 or pc1088 | -
MNXR60456_i: enzyme N6-(dihydrolipoyl)lysine:NAD+ oxidoreductase | H(+) + NADH(2-) + Enzyme N6-(lipoyl)lysine <=> dihydrolipoylprotein + NAD(+) | intracellular | 1.8.1.4 | pc0151 or pc1088 or pc1089 or pc1090 or pc1731 or pc1732 or pc1733 | -
MNXR59455_i: (S)-2-methylbutanoyl-CoA:enzyme N6-(dihydrolipoyl)lysine S-(2-methylbutanoyl)transferase | dihydrolipoylprotein + 2-methylbutanoyl-CoA <=> CoA + [Dihydrolipoyllysine-residue (2-methylpropanoyl)transferase] S-(2-methylbutanoyl)dihydrolipoyllysine | intracellular | 2.3.1.168 | pc0151 or pc1088 | -

Genes: pc0151, pc1088, pc1089, pc1090, pc1731, pc1732, pc1733